Avp
Organism: Mus musculus (translated from human by orthology)
Evidence: text mining, prediction, high-throughput screens or automatic expansion of pathway diagrams; not curated as such by hand
Identifier: P35455
Protein name: Vasopressin-neurophysin 2-copeptin

Text-mined or predicted regulation:
Usf1 (Upstream stimulatory factor 1) induces transcription of Avp [ExTRI, GEREDB, PAZAR, RegNetwork, TRED, DoRothEA confidence D; PMID 12403649, 12454009, 1869565, 10585887]
Cebpb (CCAAT/enhancer-binding protein beta) induces transcription of Avp [ExTRI; PMID 11414683, 15123720, 8466483]
Cebpg (CCAAT/enhancer-binding protein gamma) induces transcription of Avp [ExTRI; PMID 1586166, 8466483]
Creb1 (Cyclic AMP-responsive element-binding protein 1) induces transcription of Avp [GEREDB; PMID 15089973, 9389510]
Hif1a (Hypoxia-inducible factor 1-alpha) induces transcription of Avp [ExTRI, GEREDB; PMID 12691740, 16507742]
Son (Protein SON) induces transcription of Avp [ExTRI; PMID 20850504, 24623760]
Tp53 (Cellular tumor antigen p53) induces transcription of Avp [ExTRI, GEREDB; PMID 11382762, 16133124]
Creb3l1 induces transcription of Avp [ExTRI; PMID 24623760]
Fos (Protein c-Fos) induces transcription of Avp [ExTRI; PMID 16543367]
Jun (Transcription factor Jun) induces transcription of Avp [ExTRI, RegNetwork, TRED, DoRothEA confidence D; PMID 16543367]
Kdm5a (Lysine-specific demethylase 5A) induces transcription of Avp [ExTRI; PMID 21348942]
Kmt2a (Histone-lysine N-methyltransferase 2A) induces transcription of Avp [ExTRI; PMID 22046413]
Mef2a (Myocyte-specific enhancer factor 2A) induces transcription of Avp [ExTRI; PMID 15930130]
Myog (Myogenin) induces transcription of Avp [ExTRI; PMID 12040025]
Pou3f2 (POU domain, class 3, transcription factor 2) induces transcription of Avp [ExTRI, GEREDB, RegNetwork, TRED, DoRothEA confidence D; PMID 12644309]
Rela (Transcription factor p65) induces transcription of Avp [ExTRI; PMID 12454009]
Sp1 induces transcription of Avp [ExTRI; PMID 1448110]
Tp63 (Tumor protein 63) induces transcription of Avp [ExTRI; PMID 11382762]
Tp73 (Tumor protein p73) induces transcription of Avp [ExTRI; PMID 11382762]
Zglp1 (GATA-type zinc finger protein 1) induces transcription of Avp [ExTRI; PMID 22801106]
Transcription factors without a cited paper, each regulates transcription of Avp: Ar, Atf1, Pou3f1 [RegNetwork, TRED, DoRothEA confidence D]; Cebpa, Egr1, Hnf4a, Tal1 [PAZAR, DoRothEA confidence D]; Mbd2 [ReMap, DoRothEA confidence D]